Siroheme biosynthesis in Salegentibacter holothuriorum

Class: Porphyrin-containing compound metabolism. Proteins placed by automatic annotation (unreviewed entries).

Sub-pathway: sirohydrochlorin from precorrin-2
Step 1 of 1: precorrin-2 dehydrogenase (EC 1.3.1.76). Genes: SAMN05660776_2795 (A0A1T5DT60)
  precorrin-2 + NAD(+) = sirohydrochlorin + NADH + 2 H(+) [RHEA:15613]
